Glycogen biosynthesis in Gorilla gorilla gorilla

Class: Glycan biosynthesis. Proteins placed by automatic annotation (unreviewed entries).

Member: glycogen(starch) synthase (EC 2.4.1.11). Genes: GYS1 (G3QHV5), GYS2 (G3QU91)
  [(1->4)-alpha-D-glucosyl](n) + UDP-alpha-D-glucose = [(1->4)-alpha-D-glucosyl](n+1) + UDP + H(+) [RHEA:18549]
Member: UTP--glucose-1-phosphate uridylyltransferase (EC 2.7.7.9). Genes: UGP2 (G3QTW3)
  alpha-D-glucose 1-phosphate + UTP + H(+) = UDP-alpha-D-glucose + diphosphate [RHEA:19889]
